Organism: Brevinematales bacterium NS, genome GCA_025266855.1 (Spirochaetota); 6 of 6 orthologous groups of one pathway present.

- RnfA, Na+-translocating ferredoxin:NAD+ oxidoreductase RNF, RnfA subunit (COG4657; EC 7.2.1.2): BREVNS_0781 (QJR21531.1, 193 aa)
- RnfB, Na+-translocating ferredoxin:NAD+ oxidoreductase RNF, RnfB subunit (COG2878; EC 7.2.1.2): BREVNS_2343 (QJR23093.1, 102 aa), BREVNS_2347 (QJR23097.1, 102 aa)
- RnfC, Na+-translocating ferredoxin:NAD+ oxidoreductase  RNF, RnfC subunit (COG4656; EC 7.2.1.2): BREVNS_0785 (QJR21535.1, 444 aa)
- RnfD, Na+-translocating ferredoxin:NAD+ oxidoreductase  RNF, RnfD subunit (COG4658; EC 7.2.1.2): BREVNS_0784 (QJR21534.1, 355 aa)
- RnfE, Na+-translocating ferredoxin:NAD+ oxidoreductase  RNF, RnfE subunit (COG4660; EC 7.2.1.2): BREVNS_0782 (QJR21532.1, 213 aa)
- RnfG, Na+-translocating ferredoxin:NAD+ oxidoreductase RNF, RnfG subunit (COG4659; EC 7.2.1.2): BREVNS_0783 (QJR21533.1, 199 aa)

Pathway or system: Na+-translocating Fd:NADH oxidoreductase.
